Vancomycin resistance - Rahnella sikkimica
KEGG pathway rox01502
Organism: Rahnella sikkimica (Prokaryotes > Bacteria > Enterobacteria > Rahnella)
Genes are placed on KEGG's reference pathway by orthology. The organism may not use every step.
Class: Human Diseases > Drug resistance: antimicrobial

Vancomycin (VCM) is a glycopeptide antibiotic agent that inhibits the synthesis of peptidolgycan in the production of bacterial cell walls. It is active in most Gram-positive bacteria and acts by binding to the D-Ala-D-Ala C-terminus of pentapeptide, thus blocking the addition of subunits to the peptidoglycan backbone. The resistance to VCM was first described among enterococci in the late 1980s in Europe. Subsequently, vancomycin-resistant enteococci (VRE) have been observed in many countries. The genes encoding resistance are carried on plasmids that can tranfer themselves from cell to cell and on tranponsons that can jump from plamids to the chromosome. Up to now, at least six resistance operon types are characterized, namely VanA, VanB, VanC, VanD, VanE and VanG. The VanA and VanB operons are detected on plasmids or in the chromosome, whereas the rest are found in the chromosome. In addition, Streptomyces, which is non-pathogenic, non-glycopeptide-producing actinomycete, also shows high-level resistance to VCM. In Streptomyces, novel genes (vanK and vanJ) are characterized with no counterparts found in the resistance clusters of pathogenic bacteria. The expression of vancomycin resistance pathway is induced by the VanS-VanR two component system, and D-Ala-D-Lac or D-Ala-D-Ser dipsipeptides are formed in place of D-Ala-D-Ala dipeptide. Thus, VCM cannot bind to pentadepsipeptide[D-Lac] or pentadepsipeptide[D-Ser]. The D-Ala-D-Lac variation shows high levels of resistance to VCM, especially in VanA type, wheras the D-Ala-D-Ser variation shows low levels of resistance. The modified pepidoglycan can interact with cross-linking enzymes (PBPs), thus cell wall is successfully formed.

## Genes
BV494_03470: D-alanyl-D-alanine dipeptidase [K08641; EC 3.4.13.22]
BV494_10310: D-alanine--D-alanine ligase A [K01921; EC 6.3.2.4]
ddl (BV494_13430): D-alanine--D-alanine ligase [K01921; EC 6.3.2.4]
BV494_04920: alanine racemase [K01775; EC 5.1.1.1]
BV494_18610: alanine racemase [K01775; EC 5.1.1.1]
BV494_13460: UDP-N-acetylmuramoyl-tripeptide--D-alanyl-D-alanine ligase [K01929; EC 6.3.2.10]
BV494_13455: phospho-N-acetylmuramoyl-pentapeptide-transferase [K01000; EC 2.7.8.13]
BV494_13440: undecaprenyldiphospho-muramoylpentapeptide beta-N-acetylglucosaminyltransferase [K02563; EC 2.4.1.227]
BV494_20860: peptidase M15 [K07260; EC 3.4.17.14]
